# Protein export - Archangium gephyra
KEGG pathway age03060
Organism: Archangium gephyra (Prokaryotes > Bacteria > Myxococcota > Archangium)
Genes are placed on KEGG's reference pathway by orthology. The organism may not use every step.
Class: Genetic Information Processing > Folding, sorting and degradation

[Genes]
- AA314_04749: Preprotein translocase secY subunit [K03076]
- AA314_06556: Preprotein translocase subunit SecE [K03073]
- AA314_06825: Preprotein translocase subunit SecG [K03075]
- AA314_04248: Protein-export membrane protein SecD [K03072]
- AA314_04249: Protein-export membrane protein SecF [K03074]
- AA314_04247: Preprotein translocase subunit YajC [K03210]
- AA314_00452: Inner membrane protein translocase component YidC, long form [K03217]
- AA314_03525: Protein export cytoplasm protein SecA ATPase RNA helicase [K03070; EC 7.4.2.8]
- AA314_04043: Signal recognition particle, subunit Ffh SRP54 [K03106; EC 3.6.5.4]
- AA314_08198: Signal recognition particle receptor protein FtsY [K03110]
- AA314_05982: Arsenical pump-driving ATPase [K01551; EC 7.3.2.7, 7.3.-.-]
- AA314_08318: MttA/Hcf106 family domain protein [K03116]
- AA314_08540: Twin-arginine translocation protein TatB [K03117]
- AA314_08539: Twin-arginine translocation protein TatC [K03118]
- AA314_05005: Signal peptidase I [K03100; EC 3.4.21.89]
- AA314_07642: Signal peptidase I [K03100; EC 3.4.21.89]
- AA314_09052: Signal peptidase I [K03100; EC 3.4.21.89]
- AA314_01176: Lipoprotein signal peptidase [K03101; EC 3.4.23.36]
- AA314_01177: Lipoprotein signal peptidase [K03101; EC 3.4.23.36]
- AA314_05339: Peptidase S24-like domain protein [K13280; EC 3.4.21.89]
